Organism: Pedobacter rhizosphaerae. Proteins placed by automatic annotation (unreviewed entries).

Sub-pathway: iminoaspartate from L-aspartate (oxidase route)
Step 1 of 1: L-aspartate oxidase (EC 1.4.3.16). Genes: SAMN04488023_101116 (A0A1H9IWD1)
  L-aspartate + O2 = iminosuccinate + H2O2 [RHEA:25876]

Sub-pathway: quinolinate from L-kynurenine
Step 2 of 3: kynureninase (EC 3.7.1.3). Genes: kynU (SAMN04488023_1389, A0A1H9V773)
  3-hydroxy-L-kynurenine + H2O = 3-hydroxyanthranilate + L-alanine + H(+) [RHEA:25143]
  L-kynurenine + H2O = anthranilate + L-alanine + H(+) [RHEA:16813]

Sub-pathway: quinolinate from iminoaspartate
Step 1 of 1: quinolinate synthase (EC 2.5.1.72). Genes: nadA (SAMN04488023_101115, A0A1H9IW34)
  iminosuccinate + dihydroxyacetone phosphate = quinolinate + phosphate + 2 H2O + H(+) [RHEA:25888]

Sub-pathway: nicotinate D-ribonucleotide from quinolinate
Step 1 of 1: nicotinate-nucleotide diphosphorylase (carboxylating) (EC 2.4.2.19). Genes: SAMN04488023_102245 (A0A1H9K6X5)
  nicotinate beta-D-ribonucleotide + CO2 + diphosphate = quinolinate + 5-phospho-alpha-D-ribose 1-diphosphate + 2 H(+) [RHEA:12733]

Sub-pathway: deamido-NAD(+) from nicotinate D-ribonucleotide
Step 1 of 1: nicotinate-nucleotide adenylyltransferase (EC 2.7.7.18). Genes: nadD (SAMN04488023_11519, A0A1H9RLR5)
  nicotinate beta-D-ribonucleotide + ATP + H(+) = deamido-NAD(+) + diphosphate [RHEA:22860]

Sub-pathway: NAD(+) from deamido-NAD(+) (L-Gln route)
Step 1 of 1: NAD(+) synthase (glutamine-hydrolyzing) (EC 6.3.5.1). Genes: nadE (SAMN04488023_13926, A0A1H9V8U7)
  deamido-NAD(+) + L-glutamine + ATP + H2O = L-glutamate + AMP + diphosphate + NAD(+) + H(+) [RHEA:24384]

Pathway: NAD(+) biosynthesis (cofactor biosynthesis) in Pedobacter rhizosphaerae.
